Glutamate metabolism in Paenibacillus terrigena DSM 21567
Subsystem of EMBL GEMs Paenibacillus terrigena DSM 21567, a genome-scale metabolic model of Paenibacillus terrigena DSM 21567. It holds 3 reactions and 5 genes.
The model file names no subsystems; reactions are grouped by the subsystem or pathway that their identifiers have in BiGG, VMH, KEGG or MetaCyc, so a group may be only a fragment of its pathway.

1. Glutamine synthetase (GLNS), EC 6.3.1.2
   ATP + L-Glutamate + Ammonium => ADP + L-Glutamine + H+ + Phosphate  (cytosol)
   Genes: WP_018755605.1 or WP_018756168.1

2. Glutamate synthase (NADPH) (GLUSy), EC 1.4.1.13
   2-Oxoglutarate + L-Glutamine + H+ + Nicotinamide adenine dinucleotide phosphate - reduced => 2 L-Glutamate + Nicotinamide adenine dinucleotide phosphate  (cytosol)
   Genes: WP_018755652.1 and WP_026263970.1

3. Glutamate dehydrogenase (NADP) (GLUDy), EC 1.4.1.4
   L-Glutamate + H2O + Nicotinamide adenine dinucleotide phosphate <=> 2-Oxoglutarate + H+ + Nicotinamide adenine dinucleotide phosphate - reduced + Ammonium  (cytosol)
   Genes: WP_026264158.1